AGORA2 Staphylococcus lugdunensis ACS 027 V Sch2: Flavonoid, isoflavonoid, and polyphenol metabolism
Organism: Staphylococcus lugdunensis ACS 027 V Sch2
15 reactions and 15 genes.

1. S-Adenosyl-L-methionine:zymosterol C-methyltransferase (AMZMT)
   S-Adenosyl-L-methionine + zymosterol <-> S-Adenosyl-L-homocysteine + Fecosterol + proton  (cytosol)
   Genes: AL499_RS01965 [WP_002478224.1] or HMPREF9308_RS02760

2. S-Adenosyl-L-methionine: Cycloartenol Methyltransferase (CARTNLMT)
   S-Adenosyl-L-methionine + Cycloartenol <-> 24-Methylenecycloartanol + S-Adenosyl-L-homocysteine + proton  (cytosol)
   Genes: AL499_RS01965 [WP_002478224.1] or HMPREF9308_RS02760

3. Deoxylimonate A-ring-lactonohydrolase (DOLH)
   Deoxylimonate + Water <-> Deoxylimononic acid D-ring-lactone + proton  (cytosol)
   Genes: HMPREF9308_RS01030 or AL499_RS00210 [WP_002458808.1] or WP_002478260.1 or HMPREF9308_RS03120

4. hydroxycinnamoyl-CoA:anthocyanidin 3,5-diglucoside 5-O-glucoside-6-O-hydroxycinnamoyltransferase (HCCOAHCLT)
   Caffeoyl-CoA + Pelargonidin 3,5-di-beta-D-glucoside <-> Coenzyme A + proton + Pelargonidin 3-glucoside 5-caffeoylglucoside  (cytosol)
   Genes: HMPREF9308_RS12175

5. hydroxycinnamoyl-CoA:anthocyanidin 3,5-diglucoside 5-O-glucoside-6-O-hydroxycinnamoyltransferase (HCCOAHCMLT)
   Caffeoyl-CoA + Delphinidin 3,5-diglucoside <-> Coenzyme A + Delphinidin 3-glucoside 5-caffoyl-glucoside + proton  (cytosol)
   Genes: HMPREF9308_RS12175

6. hydroxycinnamoyl-CoA:anthocyanidin 3,5-diglucoside 5-O-glucoside-6-O-hydroxycinnamoyltransferase (HCCOAHCT)
   4-coumaroyl-CoA(4-) + Pelargonidin 3,5-di-beta-D-glucoside <-> Pelargonidin 3-O-beta-D-glucoside 5-O-(6-coumaroyl-beta-D-glucoside) + Coenzyme A  (cytosol)
   Genes: HMPREF9308_RS12175

7. hydroxycinnamoyl-CoA:anthocyanidin 3,5-diglucoside 5-O-glucoside-6-O-hydroxycinnamoyltransferase (HCLCOAHCT)
   4-coumaroyl-CoA(4-) + Delphinidin 3,5-diglucoside <-> Delphinidin 3-O-beta-D-glucoside 5-O-(6-coumaroyl-beta-D-glucoside) + Coenzyme A  (cytosol)
   Genes: HMPREF9308_RS12175

8. hydroxycinnamoyl-CoA:anthocyanidin 3,5-diglucoside 5-O-glucoside-6-O-hydroxycinnamoyltransferase (HCMLCOAHCLT)
   Caffeoyl-CoA + Cyanin <-> Cyanidin 3-glucoside 5-caffeoylglucoside + Coenzyme A + proton  (cytosol)
   Genes: HMPREF9308_RS12175

9. hydroxycinnamoyl-CoA:anthocyanidin 3,5-diglucoside 5-O-glucoside-6-O-hydroxycinnamoyltransferase (HCMLCOAHCT)
   4-coumaroyl-CoA(4-) + Cyanin <-> Cyanidin 3-O-beta-D-glucoside 5-O-(6-coumaroyl-beta-D-glucoside) + Coenzyme A  (cytosol)
   Genes: HMPREF9308_RS12175

10. 4-Methylumbelliferyl-acetate acylhydrolase (MBFRLAAH)
   4-Methylumbelliferyl acetate + Water <-> Acetate + proton + Hymecromone  (cytosol)
   Genes: WP_002478412.1

11. (R)-mandelate:NAD+ 2-oxidoreductase (MNDLTOR)
   Nicotinamide adenine dinucleotide + (R)-Mandelate <-> Benzoylformate + proton + Nicotinamide adenine dinucleotide - reduced  (cytosol)
   Genes: HMPREF9308_RS02600 or WP_002478206.1

12. (R)-(+)-Citronellal:NAD+ Oxidoreductase (RCTRNLOR)
   Water + Nicotinamide adenine dinucleotide + (R)-(+)-Citronellal <-> Citronellate + 2 proton + Nicotinamide adenine dinucleotide - reduced  (cytosol)
   Genes: WP_002478206.1 or HMPREF9308_RS02600

13. (S)-(-)-Citronellal:NAD+ Oxidoreductase (SCTRNLOR)
   Water + Nicotinamide adenine dinucleotide + (S)-3,7-Dimethyloct-6-enal <-> Citronellate + 2 proton + Nicotinamide adenine dinucleotide - reduced  (cytosol)
   Genes: WP_002478206.1 or HMPREF9308_RS02600

14. violaxanthin-neoxanthin isomerase (epoxide-opening) (VXNTHNNI)
   Violaxanthin <-> Neoxanthin  (cytosol)
   Genes: HMPREF9308_RS06290 or AL499_RS09460 [WP_002460306.1] or AL499_RS07290 [WP_002460886.1] or AL499_RS06395 [WP_002461110.1] or WP_002479308.1

15. violaxanthin-neoxanthin isomerase (epoxide-opening) (VXTHNNXI)
   9-cis-Neoxanthin <-> 9-cis-Violaxanthin  (cytosol)
   Genes: AL499_RS06395 [WP_002461110.1] or WP_002479308.1 or AL499_RS07290 [WP_002460886.1] or AL499_RS09460 [WP_002460306.1] or HMPREF9308_RS06290